Organism: Brucella cytisi. Proteins placed by automatic annotation (unreviewed entries).

Member: dTDP-4-dehydrorhamnose 3,5-epimerase (EC 5.1.3.13). Genes: BLA27_05890 (A0A1J6HNE1), BLA27_09515 (A0A1J6IFN6)
  dTDP-4-dehydro-6-deoxy-alpha-D-glucose = dTDP-4-dehydro-beta-L-rhamnose [RHEA:16969]
Member: dTDP-4-dehydrorhamnose reductase (EC 1.1.1.133). Genes: BLA27_09505 (A0A1J6I7V9)
  dTDP-beta-L-rhamnose + NADP(+) = dTDP-4-dehydro-beta-L-rhamnose + NADPH + H(+) [RHEA:21796]

Pathway: dTDP-L-rhamnose biosynthesis (carbohydrate biosynthesis) in Brucella cytisi.
